Organism: Shinella zoogloeoides. Proteins placed by automatic annotation (unreviewed entries).

Member: glutathione gamma-glutamate hydrolase (EC 3.4.19.13); gamma-glutamyltransferase (EC 2.3.2.2). Genes: ggt (GR156_03625, A0A6N8TB40)
  glutathione + H2O = L-cysteinylglycine + L-glutamate [RHEA:28807]
  an S-substituted glutathione + H2O = an S-substituted L-cysteinylglycine + L-glutamate [RHEA:59468]
  an N-terminal (5-L-glutamyl)-[peptide] + an alpha-amino acid = 5-L-glutamyl amino acid + an N-terminal L-alpha-aminoacyl-[peptide] [RHEA:23904]

Pathway: glutathione metabolism (sulfur metabolism) in Shinella zoogloeoides.
